A KEGG organism pathway
Organism: Enhydra lutris kenyoni (northern sea otter) (Eukaryotes > Animals > Mammals > Carnivora)
Projected from a reference pathway through KEGG orthologs, so not all of it need apply to this organism.

[Interactions and regulation (reference wiring, genes placed by orthology)]
* L-Glutamate activates 111144335 [GRM2]/111144337 [GRM2]/111155316 [GRM3].
* 111144335 [GRM2]/111144337 [GRM2]/111155316 [GRM3] activates GNAI3/111143783 [GNAI]/111155312 [GNAI].
* GNAI3/111143783 [GNAI]/111155312 [GNAI] inhibits 111155044 [ADCY5].
* 111155044 [ADCY5] activates 3',5'-Cyclic AMP.
* 3',5'-Cyclic AMP activates 111143399 [PKA]/111162516 [PKA].
* Dopamine activates DRD1 and DRD2.
* DRD2 activates GNAI3/111143783 [GNAI]/111155312 [GNAI].
* DRD1 activates 111141312 [GNAS]/111141614 [GNAS].
* 111141312 [GNAS]/111141614 [GNAS] activates 111155044 [ADCY5].
* Cocaine (USP) inhibits 111153448 [SLC6A3].
* 111143399 [PKA]/111162516 [PKA] activates 111147575 [CREB1] group (111147575 [CREB1], 111142901 [ATF2], 111157635 [ATF4], 111138943 [CREB3], 111146280 [CREB3], 111150050 [CREB3], 111151973 [CREB3], 111161856 [CREB3], 111147321 [CREB5], 111152366 [ATF6B]).
* 111147575 [CREB1] group induces expression of 111141931 [PDYN] and BDNF.
* GPSM1 inhibits GNAI3/111143783 [GNAI]/111155312 [GNAI].
* RGS9 inhibits GNAI3/111143783 [GNAI]/111155312 [GNAI].
* 111145480 [GRIN1] group (111145480 [GRIN1], 111145775 [GRIN1], 111156070 [GRIN2A], 111142166 [GRIN2B], 111160373 [GRIN2C], 111160688 [GRIN2D], 111146052 [GRIN3A], 111161771 [GRIN3B]) binds DLG4.
* 111151672 [CDK5R1] binds CDK5.
* CDK5 activates DLG4 and 111151628 [PPP1R1B] by phosphorylation.
* 111151628 [PPP1R1B] inhibits 111143399 [PKA]/111162516 [PKA].
* The complex of JUN + FOSB induces expression of 111153762 [GRIA2], 111153611 [NFKB1]/111149956 [RELA] and CDK5.

[Genes]
* 111150422: amine oxidase [flavin-containing] A [K00274; EC 1.4.3.4]
* 111150485: amine oxidase [flavin-containing] B [K00274; EC 1.4.3.4]
* 111149999: tyrosine 3-monooxygenase isoform X1 [K00501; EC 1.14.16.2]
* 111157035: aromatic-L-amino-acid decarboxylase isoform X1 [K01593; EC 4.1.1.28, 4.1.1.105]
* CDK5 (111154329): cyclin-dependent-like kinase 5 isoform X1 [K02090; EC 2.7.11.22]
* 111153611: nuclear factor NF-kappa-B p105 subunit [K02580]
* DRD1 (111141234): dopamine receptor D1 [K04144]
* DRD2 (111153852): dopamine receptor D2 [K04145]
* 111143399: cAMP-dependent protein kinase catalytic subunit beta isoform X1 [K04345; EC 2.7.11.11]
* 111162516: cAMP-dependent protein kinase catalytic subunit alpha isoform X1 [K04345; EC 2.7.11.11]
* BDNF (111150176): LOW QUALITY PROTEIN: brain-derived neurotrophic factor [K04355]
* 111157635: cyclic AMP-dependent transcription factor ATF-4 [K04374]
* JUN (111143174): transcription factor AP-1 [K04448]
* 111142901: cyclic AMP-dependent transcription factor ATF-2 [K04450]
* 111144335: metabotropic glutamate receptor 2 isoform X1 [K04605]
* 111144337: metabotropic glutamate receptor 2 isoform X1 [K04605]
* 111155316: metabotropic glutamate receptor 3 [K04606]
* GNAI3 (111143343): guanine nucleotide-binding protein G(k) subunit alpha [K04630]
* 111143783: guanine nucleotide-binding protein G(i) subunit alpha-2 [K04630]
* 111155312: guanine nucleotide-binding protein G(i) subunit alpha-1 [K04630]
* 111141312: neuroendocrine secretory protein 55 [K04632]
* 111141614: LOW QUALITY PROTEIN: guanine nucleotide-binding protein G(s) subunit alpha isoforms XLas [K04632]
* 111149956: transcription factor p65 [K04735]
* 111153448: sodium-dependent dopamine transporter [K05036]
* 111153762: glutamate receptor 2 [K05198]
* 111145480: glutamate receptor ionotropic, NMDA 1 [K05208]
* 111145775: glutamate receptor ionotropic, NMDA 1 [K05208]
* 111156070: glutamate receptor ionotropic, NMDA 2A [K05209]
* 111142166: glutamate receptor ionotropic, NMDA 2B [K05210]
* 111160373: glutamate receptor ionotropic, NMDA 2C [K05211]
* 111160688: glutamate receptor ionotropic, NMDA 2D [K05212]
* 111146052: glutamate receptor ionotropic, NMDA 3A [K05213]
* 111161771: glutamate receptor ionotropic, NMDA 3B [K05214]
* 111147575: cyclic AMP-responsive element-binding protein 1 [K05870]
* 111155044: adenylate cyclase type 5 [K08045; EC 4.6.1.1]
* 111145222: synaptic vesicular amine transporter [K08155]
* 111157071: chromaffin granule amine transporter [K08155]
* FOSB (111160766): protein FosB [K09029]
* 111147321: cyclic AMP-responsive element-binding protein 5 [K09047]
* 111138943: cyclic AMP-responsive element-binding protein 3 [K09048]
* 111146280: cyclic AMP-responsive element-binding protein 3 [K09048]
* 111150050: cyclic AMP-responsive element-binding protein 3 [K09048]
* 111151973: cyclic AMP-responsive element-binding protein 3 [K09048]
* 111161856: cyclic AMP-responsive element-binding protein 3 [K09048]
* 111152366: cyclic AMP-dependent transcription factor ATF-6 beta [K09049]
* 111151672: cyclin-dependent kinase 5 activator 1 [K11716]
* DLG4 (111161072): discs large protein 4 [K11828]
* RGS9 (111158118): regulator of G-protein signaling 9 [K13765]
* 111151628: protein phosphatase 1 regulatory subunit 1B [K15494]
* GPSM1 (111146434): G-protein signaling modulator 1 [K15839]
* 111141931: proenkephalin-B [K15840]

The pathway described above: Cocaine addiction - Enhydra lutris kenyoni (northern sea otter)
KEGG pathway elk05030
Class: Human Diseases > Substance dependence
